Cell cycle organisation > cell cycle control > cyclin-dependent regulation > cyclin activities > cyclin (CYCP)
Gossypium hirsutum, MapMan bin assignment (PLAZA 5.0)

Identifier: 13.1.1.1.7
Parent bin: Cell cycle organisation > cell cycle control > cyclin-dependent regulation > cyclin activities

Genes assigned to this bin (27):
- Gohir.A08G139700
- Gohir.A03G163500
- Gohir.A12G097800
- Gohir.D08G160701
- Gohir.D08G227500
- Gohir.D11G082800
- Gohir.D12G198600
- Gohir.D09G249600
- Gohir.A12G195800
- Gohir.A09G248600
- Gohir.A11G122700
- Gohir.A08G057400
- Gohir.D08G066700
- Gohir.D08G158100
- Gohir.A08G066900
- Gohir.D12G100800
- Gohir.D02G186900
- Gohir.A08G137300
- Gohir.A11G078300
- Gohir.A08G210700
- Gohir.D12G098000
- Gohir.A08G211001
- Gohir.D11G079700
- Gohir.D11G128000
- Gohir.A11G075000
- Gohir.D11G079600
- Gohir.D08G075500
